# KEGG_LARGE_SUBUNIT_RIBOSOMAL_PROTEIN_L15E

Organism: Populus trichocarpa
Source: PlantGSEA

large subunit ribosomal protein L15e

Genes (5):
- Potri.013G106800
- Potri.014G057300
- Potri.001G156100
- Potri.002G141500
- Potri.003G078700
